187982.4 (emmamglass/ProbioticsAndWomensHealth): Retinol metabolism
Organism: Amycolatopsis palatopharyngis
3 reactions and 9 genes.
The model file names no subsystems; reactions are grouped by the subsystem or pathway that their identifiers have in BiGG, VMH, KEGG or MetaCyc, so a group may be only a fragment of its pathway.
The model names genes by KEGG entries, such as hsw:Hsw_2466. These are probably homologs, not this organism's own genes.

1. rxn11894, EC 1.1.1.-
   9-cis-Retinol + NADP ⇌ 9-cis-Retinal + NADPH + H+  (cytosol)
   Genes: hsw:Hsw_2466

2. Retinol: Nadp+ Oxidoreductase, EC 1.1.1.-, 1.1.1.300
   Retinol + NADP ⇌ Retinal + NADPH + H+  (cytosol)
   Genes: hsw:Hsw_2466

3. Retinol Dehydrogenase, EC 1.1.1.1, 1.1.1.105
   NAD + Retinol ⇌ NADH + H+ + Retinal  (cytosol)
   Genes: sai:Saci_2126 or tvo:TVG1348694 or hau:Haur_4348 or msm:MSMEG_6616 or aja:AJAP_28605 or bxe:Bxe_B2518 or mdx:BTO20_12475 or pmad:BAY61_23420

Genes: hsw:Hsw_2466, sai:Saci_2126, tvo:TVG1348694, hau:Haur_4348, msm:MSMEG_6616, aja:AJAP_28605, bxe:Bxe_B2518, mdx:BTO20_12475, pmad:BAY61_23420